Vancomycin resistance - Corynebacterium coyleae
KEGG pathway ccoy01502
Organism: Corynebacterium coyleae (Prokaryotes > Bacteria > Actinomycetota > Corynebacterium)
Projected from a reference pathway through KEGG orthologs, so not all of it need apply to this organism.
Class: Human Diseases > Drug resistance: antimicrobial

Interactions and regulation (reference wiring, genes placed by orthology)
* Vancomycin is linked to prrB (relation type not given).

Genes
* mraY (CCOY_08220): Phospho-N-acetylmuramoyl-pentapeptide-transferase [K01000; EC 2.7.8.13]
* alr (CCOY_02250): Alanine racemase [K01775; EC 5.1.1.1]
* ddl (CCOY_05840): D-alanine--D-alanine ligase [K01921; EC 6.3.2.4]
* murF (CCOY_08225): UDP-N-acetylmuramoyl-tripeptide--D-alanyl-D-alanine ligase [K01929; EC 6.3.2.10]
* murG (CCOY_08205): UDP-N-acetylglucosamine--N-acetylmuramyl-(pentapeptide) pyrophosphoryl-undecaprenol N-acetylglucosamine transferase [K02563; EC 2.4.1.227]
* prrB (CCOY_04705): Sensor-type histidine kinase PrrB [K18351; EC 2.7.13.3]
